Organism: Triticum turgidum
Source: MapMan bin assignment (PLAZA 5.0)

Genes assigned to this bin (1):
- TRITD5Bv1G184800

MapMan bin: Coenzyme metabolism > FMN/FAD biosynthesis > FAD pyrophosphatase
Identifier: 7.10.12
Parent bin: Coenzyme metabolism > FMN/FAD biosynthesis
